MapMan bin: Chromatin organisation > DNA methylation > RNA-directed DNA methylation (RdDM) pathway > de novo DNA methylase (DRM)
Species: Brachypodium distachyon
Database: MapMan bin assignment (PLAZA 5.0)
Identifier: 12.5.1.11
Parent bin: Chromatin organisation > DNA methylation > RNA-directed DNA methylation (RdDM) pathway

Genes assigned to this bin (2):
- Bradi1g77873
- LOC100835039 (DNA (cytosine-5)-methyltransferase DRM2)
